Pathway: Cysteine and methionine metabolism - Cardiocondyla obscurior
KEGG pathway cobs00270
Organism: Cardiocondyla obscurior (Eukaryotes > Animals > Insects > Hymenoptera)
Derived from the reference map by orthology, which does not show that the pathway is active here.
Only part of this genome's gene assignments is listed here.
Class: Metabolism > Amino acid metabolism

Cysteine and methionine are sulfur-containing amino acids. Cysteine is synthesized from serine through different pathways in different organism groups. In bacteria and plants, cysteine is converted from serine (via acetylserine) by transfer of hydrogen sulfide. In animals, methionine-derived homocysteine is used as sulfur source and its condensation product with serine (cystathionine) is converted to cysteine. Cysteine is metabolized to pyruvate in multiple routes. Methionine is an essential amino acid, which animals cannot synthesize. In bacteria and plants, methionine is synthesized from aspartate. S-Adenosylmethionine (SAM), synthesized from methionine and ATP, is a methyl group donor in many important transfer reactions including DNA methylation for regulation of gene expression. SAM may also be used to regenerate methionine in the methionine salvage pathway.

## Methionine degradation (module M00035, complete in this genome)
1) L-Methionine => S-Adenosyl-L-methionine. Orthophosphate + Diphosphate + S-Adenosyl-L-methionine <=> ATP + L-Methionine + H2O (R00177, EC 2.5.1.6). Catalysed by S-adenosylmethionine synthetase: Sam-s (139109746).
2) S-Adenosyl-L-methionine => S-Adenosyl-L-homocysteine. S-Adenosyl-L-methionine + DNA cytosine <=> S-Adenosyl-L-homocysteine + 5-Methylcytosine in DNA (R04858, EC 2.1.1.37). Catalysed by DNA (cytosine-5)-methyltransferase 1: 139109667.
3) S-Adenosyl-L-homocysteine => L-Homocysteine. S-Adenosyl-L-homocysteine + H2O <=> Adenosine + L-Homocysteine (R00192, EC 3.13.2.1). Catalysed by adenosylhomocysteinase: Ahcy (139102023), 139108452.
4) L-Serine + L-Homocysteine => L-Cystathionine. L-Serine + L-Homocysteine <=> L-Cystathionine + H2O (R01290, EC 4.2.1.22). Catalysed by cystathionine beta-synthase: Cbs (139102592).

## Methionine salvage pathway (module M00034, partly present)
1) L-Methionine => S-Adenosyl-L-methionine. Reaction R00177 (Sam-s), as in step 1 of module M00035.
2) S-Adenosyl-L-methionine => S-Adenosylmethioninamine. S-Adenosyl-L-methionine + H+ <=> S-Adenosylmethioninamine + CO2 (R00178, EC 4.1.1.50). Catalysed by S-adenosylmethionine decarboxylase: Samdc (139110135).
3) S-Adenosylmethioninamine => 5'-Methylthioadenosine. S-Adenosylmethioninamine + Putrescine <=> 5'-Methylthioadenosine + Spermidine (R01920, EC 2.5.1.16). Catalysed by spermidine synthase: Spds (139106415).
4) 5'-Methylthioadenosine => 5-Methylthio-D-ribose. Reaction R01401.
5) 5-Methylthio-D-ribose => S-Methyl-5-thio-D-ribose 1-phosphate. Reaction R04143.
  Alternative to steps 4-5: 5'-Methylthioadenosine => S-Methyl-5-thio-D-ribose 1-phosphate. 5'-Methylthioadenosine + Orthophosphate <=> Adenine + S-Methyl-5-thio-D-ribose 1-phosphate (R01402, EC 2.4.2.28). Catalysed by 5'-methylthioadenosine phosphorylase: 139109191.
6) S-Methyl-5-thio-D-ribose 1-phosphate => S-Methyl-5-thio-D-ribulose 1-phosphate. Reaction R04420.
7) S-Methyl-5-thio-D-ribulose 1-phosphate => 2,3-Diketo-5-methylthiopentyl-1-phosphate. S-Methyl-5-thio-D-ribulose 1-phosphate <=> 2,3-Diketo-5-methylthiopentyl-1-phosphate + H2O (R07392, EC 4.2.1.109). Catalysed by methylthioribulose-1-phosphate dehydratase: 139104195.
8) 2,3-Diketo-5-methylthiopentyl-1-phosphate => 2-Hydroxy-3-keto-5-methylthiopentenyl-1-phosphate. Reaction R07393.
9) 2-Hydroxy-3-keto-5-methylthiopentenyl-1-phosphate => 1,2-Dihydroxy-5-(methylthio)pent-1-en-3-one. Reaction R07394.
10) 1,2-Dihydroxy-5-(methylthio)pent-1-en-3-one => 4-Methylthio-2-oxobutanoic acid. 1,2-Dihydroxy-5-(methylthio)pent-1-en-3-one + Oxygen <=> 4-Methylthio-2-oxobutanoic acid + Formate (R07364, EC 1.13.11.54). Catalysed by 1,2-dihydroxy-3-keto-5-methylthiopentene dioxygenase: Adi1 (139102921).
11) 4-Methylthio-2-oxobutanoic acid => L-Methionine. 4-Methylthio-2-oxobutanoic acid + L-Glutamate <=> L-Methionine + 2-Oxoglutarate (R07396, EC 2.6.1.5). Catalysed by tyrosine aminotransferase: Tat (139102500).

## Further reactions
  L-Cystathionine => L-Homocysteine. L-Cystathionine + H2O <=> L-Homocysteine + Ammonia + Pyruvate (R01286, EC 4.4.1.13). Catalysed by kynurenine---oxoglutarate transaminase / cysteine-S-conjugate beta-lyase / glutamine---phenylpyruvate transaminase: Kyat (139104218).
  L-Cystathionine <=> L-Cysteine. L-Cystathionine + H2O <=> L-Cysteine + Ammonia + 2-Oxobutanoate (R01001, EC 4.4.1.1). Catalysed by cystathionine gamma-lyase: 139103871, Cth (139108629).
  S-Adenosyl-L-methionine => S-Adenosyl-L-homocysteine. S-Adenosyl-L-methionine + Glycine <=> S-Adenosyl-L-homocysteine + Sarcosine (R00367, EC 2.1.1.20). Catalysed by glycine N-methyltransferase: Gnmt (139106443).
  S-Adenosylmethioninamine => 5'-Methylthioadenosine. S-Adenosylmethioninamine + Spermidine <=> 5'-Methylthioadenosine + Spermine (R02869, EC 2.5.1.22). Catalysed by spermine synthase: Sms (139111290).
  1,2-Dihydroxy-5-(methylthio)pent-1-en-3-one => 3-(Methylthio)propanoate. 1,2-Dihydroxy-5-(methylthio)pent-1-en-3-one + Oxygen <=> 3-(Methylthio)propanoate + Formate + CO (R07363, EC 1.13.11.53). Catalysed by 1,2-dihydroxy-3-keto-5-methylthiopentene dioxygenase: Adi1.
  2-Oxobutanoate <=> (S)-2-Aminobutanoate. (S)-2-Aminobutanoate + 2-Oxoglutarate <=> 2-Oxobutanoate + L-Glutamate (R10991, EC 2.6.1.42). Catalysed by branched-chain amino acid aminotransferase: Bcat (139105910).
  (S)-2-Aminobutanoate => gamma-L-Glutamyl-L-2-aminobutyrate. ATP + L-Glutamate + (S)-2-Aminobutanoate <=> ADP + Orthophosphate + gamma-L-Glutamyl-L-2-aminobutyrate (R10993, EC 6.3.2.2). Catalysed by glutamate---cysteine ligase catalytic subunit: Gclc (139110723); glutamate---cysteine ligase regulatory subunit: Gclm (139108290).
  gamma-L-Glutamyl-L-2-aminobutyrate => Ophthalmate. ATP + gamma-L-Glutamyl-L-2-aminobutyrate + Glycine <=> ADP + Orthophosphate + Ophthalmate (R10994, EC 6.3.2.3). Catalysed by glutathione synthase: 139104903, 139105740.
  L-Cysteine <=> Pyruvate. L-Cysteine + H2O <=> Hydrogen sulfide + Pyruvate + Ammonia (R00782, EC 4.4.1.1, 4.4.1.13). Catalysed by kynurenine---oxoglutarate transaminase / cysteine-S-conjugate beta-lyase / glutamine---phenylpyruvate transaminase: Kyat; cystathionine gamma-lyase: 139103871, Cth.
  L-Cysteine => 3-Sulfino-L-alanine. L-Cysteine + Oxygen <=> 3-Sulfino-L-alanine (R00893, EC 1.13.11.20). Catalysed by cysteine dioxygenase: 139109193.
  3-Sulfino-L-alanine => 3-Sulfinylpyruvate. 3-Sulfino-L-alanine + 2-Oxoglutarate <=> 3-Sulfinylpyruvate + L-Glutamate (R02619, EC 2.6.1.1). Catalysed by aspartate aminotransferase, cytoplasmic: Got1 (139109678); aspartate aminotransferase, mitochondrial: Got2 (139113164).
  Mercaptopyruvate => 3-Mercaptolactate. 3-Mercaptolactate + NAD+ <=> Mercaptopyruvate + NADH + H+ (R03104, EC 1.1.1.27). Catalysed by L-lactate dehydrogenase: 139102768.
  L-Cysteine <=> Mercaptopyruvate. L-Cysteine + 2-Oxoglutarate <=> Mercaptopyruvate + Glutamate (R00896, EC 2.6.1.1). Catalysed by aspartate aminotransferase, cytoplasmic: Got1; aspartate aminotransferase, mitochondrial: Got2.
  L-Cysteate <=> 3-Sulfopyruvate. L-Cysteate + 2-Oxoglutarate <=> 3-Sulfopyruvate + L-Glutamate (R02433, EC 2.6.1.1). Catalysed by aspartate aminotransferase, cytoplasmic: Got1; aspartate aminotransferase, mitochondrial: Got2.
  L-Cystine => Thiocysteine. L-Cystine + H2O <=> Pyruvate + Ammonia + Thiocysteine (R02408, EC 4.4.1.1, 4.4.1.13). Catalysed by kynurenine---oxoglutarate transaminase / cysteine-S-conjugate beta-lyase / glutamine---phenylpyruvate transaminase: Kyat; cystathionine gamma-lyase: 139103871, Cth.
  O-Phospho-L-serine <=> 3-Phosphonooxypyruvate. O-Phospho-L-serine + 2-Oxoglutarate <=> 3-Phosphonooxypyruvate + L-Glutamate (R04173, EC 2.6.1.52). Catalysed by phosphoserine aminotransferase: 139111581.
  3-Phosphonooxypyruvate <=> 3-Phospho-D-glycerate. 3-Phospho-D-glycerate + NAD+ <=> 3-Phosphonooxypyruvate + NADH + H+ (R01513, EC 1.1.1.95). Catalysed by D-3-phosphoglycerate dehydrogenase / 2-oxoglutarate reductase: 139109537.
  (2R)-3-Sulfolactate <=> 3-Sulfopyruvate. (2R)-3-Sulfolactate + NAD+ <=> 3-Sulfopyruvate + NADH + H+ (R07136, EC 1.1.1.37). Catalysed by malate dehydrogenase: Mdh1 (139109641); malate dehydrogenase: Mdh2 (139113110).

## Modules complete in this genome
  Methionine degradation (M00035)
  Cysteine biosynthesis, homocysteine + serine => cysteine (M00338)
